Protein biosynthesis > organelle machinery > mitochondrial ribosome biogenesis
Manihot esculenta, MapMan bin assignment (MapMan store resource 540)

Identifier: 17.6.1
Parent bin: Protein biosynthesis > organelle machinery
Child terms with annotated genes: Protein biosynthesis > organelle machinery > mitochondrial ribosome biogenesis > mitochondrial ribosome docking (2); Protein biosynthesis > organelle machinery > mitochondrial ribosome biogenesis > large ribosomal subunit proteome (58); Protein biosynthesis > organelle machinery > mitochondrial ribosome biogenesis > small ribosomal subunit proteome (46); Protein biosynthesis > organelle machinery > mitochondrial ribosome biogenesis > mitochondrial ribosome-associated proteins (2); Protein biosynthesis > organelle machinery > mitochondrial ribosome biogenesis > mitochondrial tRNA import system (1)

Protein biosynthesis > organelle machinery > mitochondrial ribosome biogenesis > mitochondrial ribosome docking (2):
- LOC110628224 (LETM1 domain-containing protein YLH47, mitochondrial)
- LOC110624659 (mitochondrial proton/calcium exchanger protein)

Protein biosynthesis > organelle machinery > mitochondrial ribosome biogenesis > large ribosomal subunit proteome (58):
- LOC110628012 (39S ribosomal protein L47, mitochondrial)
- LOC110606072 (uncharacterized LOC110606072)
- LOC110616770 (50S ribosomal protein L25)
- LOC110602893 (50S ribosomal protein L21, mitochondrial)
- LOC110609594 (50S ribosomal protein L3-2, mitochondrial)
- LOC110627477 (50S ribosomal protein L15)
- LOC110627760 (uncharacterized LOC110627760)
- LOC110618499 (50S ribosomal protein L10, chloroplastic)
- LOC110606049 (39S ribosomal protein L41-A, mitochondrial)
- LOC110608595 (39S ribosomal protein L41-A, mitochondrial)
- LOC110629608 (50S ribosomal protein L30)
- LOC110610926 (50S ribosomal protein L9)
- LOC110631114 (50S ribosomal protein L7/L12)
- LOC110600958 (50S ribosomal protein L1)
- LOC110615942 (50S ribosomal protein L24)
- LOC110622240 (50S ribosomal protein L18)
- manes.01g181900
- LOC110620034 (50S ribosomal protein L22, chloroplastic)
- LOC110628691 (50S ribosomal protein L17)
- LOC110630750 (uncharacterized LOC110630750)
- LOC110606079 (uncharacterized LOC110606079)
- yp_009709939.1
- LOC110630320 (pentatricopeptide repeat-containing protein At1g60770)
- LOC110622263 (uncharacterized LOC110622263)
- LOC110623090 (pentatricopeptide repeat-containing protein At2g37230)
- LOC110627710 (uncharacterized LOC110627710)
- LOC110604483 (54S ribosomal protein L24, mitochondrial)
- LOC110618155 (50S ribosomal protein HLP, mitochondrial)
- LOC110605496 (50S ribosomal protein HLP, mitochondrial)
- LOC110600918 (60S ribosomal protein L6, mitochondrial)
- LOC110617583 (50S ribosomal protein L7/L12)
- yp_009709943.1
- LOC110629510 (50S ribosomal protein L7/L12)
- LOC110607060 (50S ribosomal protein L27)
- LOC110610418 (50S ribosomal protein L7/L12)
- LOC110608479 (54S ribosomal protein L19, mitochondrial)
- LOC110631155 (pentatricopeptide repeat-containing protein At5g61370, mitochondrial)
- LOC110618056 (54S ribosomal protein L51, mitochondrial)
- LOC110610598 (50S ribosomal protein L20)
- LOC110600931 (39S ribosomal protein L47, mitochondrial)
- LOC110601651 (50S ribosomal protein L33-like)
- LOC110602006 (54S ribosomal protein L24, mitochondrial)
- LOC110616130 (39S ribosomal protein L46, mitochondrial)
- LOC110626035 (uncharacterized LOC110626035)
- LOC110612513 (60S ribosomal protein L2, mitochondrial)
- LOC110600909 (54S ribosomal protein L37, mitochondrial)
- LOC110617507 (uncharacterized LOC110617507)
- LOC110602968 (50S ribosomal protein L4)
- LOC110627306 (50S ribosomal protein L25)
- LOC110617752 (pentatricopeptide repeat-containing protein PNM1, mitochondrial)
- LOC110608670 (60S ribosomal protein L2, mitochondrial)
- LOC110616667 (uncharacterized LOC110616667)
- LOC110626801 (60S ribosomal protein L2, mitochondrial)
- manes.12g070800
- LOC110604364 (50S ribosomal protein L13)
- LOC110610380 (50S ribosomal protein L33)
- LOC110600213 (50S ribosomal protein L19, chloroplastic)
- manes.04g089900

Protein biosynthesis > organelle machinery > mitochondrial ribosome biogenesis > small ribosomal subunit proteome (46):
- LOC110605592 (pentatricopeptide repeat-containing protein At3g13150)
- manes.13g089000
- LOC110623066 (uncharacterized LOC110623066)
- LOC110620338 (uncharacterized LOC110620338)
- LOC110613119 (uncharacterized LOC110613119)
- LOC110617334 (30S ribosomal protein S17)
- LOC110630067 (pentatricopeptide repeat-containing protein At3g02650, mitochondrial)
- LOC110616327 (3-hydroxyisobutyryl-CoA hydrolase-like protein 1, mitochondrial)
- LOC110622090 (probable ribosomal protein S11, mitochondrial)
- LOC110607046 (28S ribosomal protein S29, mitochondrial)
- LOC110604895 (small ribosomal subunit protein S13, mitochondrial)
- LOC110619794 (uncharacterized LOC110619794)
- LOC110613238 (30S ribosomal protein S16-2, chloroplastic/mitochondrial)
- LOC110613736 (pentatricopeptide repeat-containing protein At1g80150, mitochondrial)
- LOC110599863 (uncharacterized LOC110599863)
- LOC110621198 (UTP--glucose-1-phosphate uridylyltransferase)
- LOC110604090 (40S ribosomal protein S15a-5)
- LOC110600773 (uncharacterized LOC110600773)
- yp_009709940.1
- yp_009709930.1
- LOC110603833 (3-hydroxyisobutyryl-CoA hydrolase-like protein 2, mitochondrial)
- manes.02g063000
- yp_009709935.1
- LOC110621126 (uncharacterized LOC110621126)
- LOC110613790 (30S ribosomal protein S31, mitochondrial)
- LOC110604041 (pentatricopeptide repeat-containing protein At1g61870, mitochondrial)
- LOC110601670 (ribosomal protein S14, mitochondrial)
- LOC110600413 (30S ribosomal protein S9, mitochondrial)
- LOC110630908 (pentatricopeptide repeat-containing protein At3g02490, mitochondrial)
- LOC110603413 (pentatricopeptide repeat-containing protein At1g55890, mitochondrial)
- LOC110613882 (uncharacterized LOC110613882)
- LOC110618090 (pentatricopeptide repeat-containing protein At3g48250, chloroplastic)
- LOC110622303 (ribosomal protein S10, mitochondrial)
- LOC110606153 (uncharacterized LOC110606153)
- LOC110616358 (30S ribosomal protein S16-2, chloroplastic/mitochondrial)
- LOC110610762 (uncharacterized LOC110610762)
- LOC110600598 (methyltransferase-like protein 17, mitochondrial)
- LOC110612206 (uncharacterized LOC110612206)
- LOC110620569 (uncharacterized LOC110620569)
- LOC110615291 (protein NUCLEAR FUSION DEFECTIVE 5, mitochondrial)
- LOC110605779 (uncharacterized LOC110605779)
- LOC110615817 (uncharacterized LOC110615817)
- LOC110615198 (pentatricopeptide repeat-containing protein At5g16420, mitochondrial)
- LOC110630243 (uncharacterized LOC110630243)
- LOC110626047 (30S ribosomal protein S31, mitochondrial)
- LOC110625171 (uncharacterized LOC110625171)

Protein biosynthesis > organelle machinery > mitochondrial ribosome biogenesis > mitochondrial ribosome-associated proteins (2):
LOC110623738, LOC110617752

Protein biosynthesis > organelle machinery > mitochondrial ribosome biogenesis > mitochondrial tRNA import system (1):
LOC110614341
